CTP biosynthesis via salvage pathway in Arachis duranensis

Class: Pyrimidine metabolism. Proteins placed by automatic annotation (unreviewed entries).

Sub-pathway: CTP from cytidine
Step 1 of 3: uridine/cytidine kinase (EC 2.7.1.48). Genes: LOC107459048 (A0A6P4BXL3), LOC107489715 (A0A6P4DEZ8), LOC107494792 (A0A6P4DUS7)
  uridine + ATP = UMP + ADP + H(+) [RHEA:16825]
  cytidine + ATP = CMP + ADP + H(+) [RHEA:24674]
Step 1 of 3: uridine/cytidine kinase (EC 2.7.1.48). Genes: LOC107496192 (A0A6P4DYN7), LOC107494792 (A0A6P5M8N5)
  cytidine + ATP = CMP + ADP + H(+) [RHEA:24674]
  uridine + ATP = UMP + ADP + H(+) [RHEA:16825]
